Pathway: Sulfur metabolism - Pedobacter ginsengisoli
KEGG pathway pgs00920
Organism: Pedobacter ginsengisoli (Prokaryotes > Bacteria > Bacteroidota > Pedobacter)
The steps and any description are KEGG's general ones. This genome's genes are matched to them by orthology.
Only part of this genome's gene assignments is listed here.
Class: Metabolism > Energy metabolism

Sulfur is an essential element for life and the metabolism of organic sulfur compounds plays an important role in the global sulfur cycle. Sulfur occurs in various oxidation states ranging from +6 in sulfate to -2 in sulfide (H2S). Sulfate reduction can occur in both an energy consuming assimilatory pathway and an energy producing dissimilatory pathway. The assimilatory pathway, which is found in a wide range of organisms, produces reduced sulfur compounds for the biosynthesis of S-containing amino acids and does not lead to direct excretion of sulfide. In the dissimilatory pathway, which is restricted to obligatory anaerobic bacterial and archaeal lineages, sulfate (or sulfur) is the terminal electron acceptor of the respiratory chain producing large quantities of inorganic sulfide. Both pathways start from the activation of sulfate by reaction with ATP to form adenylyl sulfate (APS). In the assimilatory pathway APS is converted to 3'-phosphoadenylyl sulfate (PAPS) and then reduced to sulfite, and sulfite is further reduced to sulfide by the assimilatory sulfite reductase. In the dissimilatory pathway APS is directly reduced to sulfite, and sulfite is further reduced to sulfide by the dissimilatory sulfite reductase. The capacity for oxidation of sulfur is quite widespread among bacteria and archaea, comprising phototrophs and chemolithoautotrophs. The SOX (sulfur-oxidation) system is a well-known sulfur oxidation pathway and is found in both photosynthetic and non-photosynthetic sulfur-oxidizing bacteria. Green sulfur bacteria and purple sulfur bacteria carry out anoxygenic photosynthesis with reduced sulfur compounds such as sulfide and elemental sulfur, as well as thiosulfate (in some species with the SOX system), as the electron donor for photoautotrophic growth. In some chemolithoautotrophic sulfur oxidizers (such as Thiobacillus denitrificans), it has been suggested that dissimilatory sulfur reduction enzymes operate in the reverse direction, forming a sulfur oxidation pathway from sulfite to APS and then to sulfate.

## Assimilatory sulfate reduction, sulfate => H2S (module M00176, complete in this genome)
1) Sulfate <=> Adenylyl sulfate. ATP + Sulfate <=> Diphosphate + Adenylyl sulfate (R00529, EC 2.7.7.4). Catalysed by sulfate adenylyltransferase subunit 1: CPT03_11760; sulfate adenylyltransferase subunit 2: CPT03_11765.
2) Adenylyl sulfate => 3'-Phosphoadenylyl sulfate. ATP + Adenylyl sulfate <=> ADP + 3'-Phosphoadenylyl sulfate (R00509, EC 2.7.1.25). Catalysed by adenylylsulfate kinase: cysC (CPT03_06605).
3) 3'-Phosphoadenylyl sulfate => Sulfite. Thioredoxin + 3'-Phosphoadenylyl sulfate <=> Thioredoxin disulfide + Sulfite + Adenosine 3',5'-bisphosphate (R02021, EC 1.8.4.8). Catalysed by phosphoadenosine phosphosulfate reductase: CPT03_11770.
4) Sulfite <=> Hydrogen sulfide. Hydrogen sulfide + 6 Oxidized ferredoxin + 3 H2O <=> Sulfite + 6 Reduced ferredoxin + 6 H+ (R00859, EC 1.8.7.1). Catalysed by sulfite reductase (ferredoxin): CPT03_11785.

## Further reactions
  L-Serine => O-Acetyl-L-serine. L-Serine + Acetyl-CoA <=> O-Acetyl-L-serine + CoA (R00586, EC 2.3.1.30). Catalysed by serine O-acetyltransferase: CPT03_08280, CPT03_16575.
  Thiosulfate => Tetrathionate. 2 Thiosulfate + 2 Ferricytochrome c <=> Tetrathionate + 2 Ferrocytochrome c (R00029, EC 1.8.2.2). Catalysed by thiosulfate dehydrogenase: CPT03_20400.
  3'-Phosphoadenylyl sulfate => Adenylyl sulfate. 3'-Phosphoadenylyl sulfate + H2O <=> Adenylyl sulfate + Orthophosphate (R00508, EC 3.1.3.7). Catalysed by 3'(2'), 5'-bisphosphate nucleotidase: cysQ (CPT03_06600); bifunctional oligoribonuclease and PAP phosphatase NrnA: CPT03_21050.
  O-Succinyl-L-homoserine + Hydrogen sulfide => Succinate + L-Homocysteine. O-Succinyl-L-homoserine + Hydrogen sulfide <=> L-Homocysteine + Succinate (R01288, EC 2.5.1.48). Catalysed by cystathionine gamma-synthase: CPT03_09525.
  Thiosulfate => Sulfite. Thiosulfate + Cyanide ion <=> Sulfite + Thiocyanate (R01931, EC 2.8.1.1). Catalysed by thiosulfate/3-mercaptopyruvate sulfurtransferase: CPT03_04545.
  L-Homoserine => O-Succinyl-L-homoserine. Succinyl-CoA + L-Homoserine <=> CoA + O-Succinyl-L-homoserine (R01777, EC 2.3.1.46). Catalysed by homoserine O-acetyltransferase/O-succinyltransferase: metX (CPT03_09535).

## Modules complete in this genome
  Assimilatory sulfate reduction, sulfate => H2S (M00176)
